# Solute transport > channels > AMT family > ammonium transporter (AMT1)

Organism: Panicum hallii
Source: MapMan bin assignment (PLAZA 5.0)

Genes assigned to this bin (3):
- Pahal.1G310400
- Pahal.7G215300
- Pahal.1G310500

Identifier: 24.3.4.1
Parent bin: Solute transport > channels > AMT family
